Organism: Mus musculus (translated from human by orthology)
Modification: phosphorylation
Evidence: text mining, prediction, high-throughput screens or automatic expansion of pathway diagrams; not curated as such by hand; the effect may be indirect

Proteins and sites reported downstream:
Egfr: Tyr1018 [REACH; PMID 21787862]
Tbk1: Ser172 [REACH; PMID 32034138]

Upstream protein: Kcnma1